A KEGG organism pathway
Organism: Thermodesulfovibrio autotrophicus (Prokaryotes > Bacteria > Nitrospirota > Thermodesulfovibrio)
Derived from the reference map by orthology, which does not show that the pathway is active here.

[Reactions]
* Succinate <=> Fumarate. Quinone + Succinate <=> Hydroquinone + Fumarate (R02164, EC 1.3.5.1). Catalysed by succinate dehydrogenase flavoprotein subunit: sdhA (V4D30_04540); succinate dehydrogenase iron-sulfur subunit: V4D30_04535; succinate dehydrogenase membrane anchor subunit: sdhD (V4D30_04525); succinate dehydrogenase subunit D: sdhC (V4D30_04530).
* Pyruvate => (S)-2-Acetolactate. (S)-2-Acetolactate + CO2 <=> 2 Pyruvate (R00226, EC 2.2.1.6). Catalysed by acetolactate synthase I/II/III large subunit: ilvB (V4D30_00590); acetolactate synthase I/III small subunit: ilvN (V4D30_00585).
* Pyruvate => Acetyl-CoA. 2 Reduced ferredoxin + Acetyl-CoA + CO2 + 2 H+ <=> 2 Oxidized ferredoxin + Pyruvate + CoA (R01196, EC 1.2.7.1, 1.2.7.11). Catalysed by pyruvate ferredoxin oxidoreductase alpha subunit: porA (V4D30_04205); pyruvate ferredoxin oxidoreductase beta subunit: V4D30_04200; pyruvate ferredoxin oxidoreductase delta subunit: V4D30_04210; pyruvate ferredoxin oxidoreductase gamma subunit: V4D30_04215; 2-oxoglutarate/2-oxoacid ferredoxin oxidoreductase subunit alpha: V4D30_02340, V4D30_05420; 2-oxoglutarate/2-oxoacid ferredoxin oxidoreductase subunit beta: V4D30_02335, V4D30_03030.

The pathway described above: Butanoate metabolism - Thermodesulfovibrio autotrophicus
KEGG pathway taut00650
Class: Metabolism > Carbohydrate metabolism
